Target: Pcdhga3
Organism: Rattus norvegicus (translated from human by orthology)
Identifier: D4ACT8

Regulation collected from pathway and interaction resources:
Pcdhga3 acts on Pcdhga3 [CellChatDB; PMID 32694982, 35253643]
A0A0G2JSI8 regulates transcription of Pcdhga3 [HTRIdb; PMID 20610535]